A KEGG organism pathway
Organism: Phaeobacter inhibens DSM 17395 (Prokaryotes > Bacteria > Alphaproteobacteria > Phaeobacter)
The steps and any description are KEGG's general ones. This genome's genes are matched to them by orthology.

Reaction sequence 1
1) L-Aspartate => 4-Phospho-L-aspartate. ATP + L-Aspartate <=> ADP + 4-Phospho-L-aspartate (R00480, EC 2.7.2.4). Catalysed by aspartate kinase: lysC (PGA1_c23510).
2) 4-Phospho-L-aspartate => L-Aspartate 4-semialdehyde. L-Aspartate 4-semialdehyde + Orthophosphate + NADP+ <=> 4-Phospho-L-aspartate + NADPH + H+ (R02291, EC 1.2.1.11). Catalysed by aspartate-semialdehyde dehydrogenase: asd (PGA1_c31480).
3) L-Aspartate 4-semialdehyde => (2S,4S)-4-Hydroxy-2,3,4,5-tetrahydrodipicolinate. L-Aspartate 4-semialdehyde + Pyruvate <=> (2S,4S)-4-Hydroxy-2,3,4,5-tetrahydrodipicolinate + H2O (R10147, EC 4.3.3.7). Catalysed by 4-hydroxy-tetrahydrodipicolinate synthase: dapA (PGA1_c28930).
4) (2S,4S)-4-Hydroxy-2,3,4,5-tetrahydrodipicolinate => 2,3,4,5-Tetrahydrodipicolinate. 2,3,4,5-Tetrahydrodipicolinate + NAD+ + H2O <=> (2S,4S)-4-Hydroxy-2,3,4,5-tetrahydrodipicolinate + NADH + H+ (R04198, EC 1.17.1.8). Catalysed by 4-hydroxy-tetrahydrodipicolinate reductase: dapB (PGA1_c32920). Alternatively: 2,3,4,5-Tetrahydrodipicolinate + NADP+ + H2O <=> (2S,4S)-4-Hydroxy-2,3,4,5-tetrahydrodipicolinate + NADPH + H+ (R04199, EC 1.17.1.8). Catalysed by 4-hydroxy-tetrahydrodipicolinate reductase: dapB.
5) 2,3,4,5-Tetrahydrodipicolinate => N-Succinyl-2-L-amino-6-oxoheptanedioate. Succinyl-CoA + 2,3,4,5-Tetrahydrodipicolinate + H2O <=> CoA + N-Succinyl-2-L-amino-6-oxoheptanedioate (R04365, EC 2.3.1.117). Catalysed by 2,3,4,5-tetrahydropyridine-2,6-dicarboxylate N-succinyltransferase: dapD (PGA1_c36310).
6) N-Succinyl-2-L-amino-6-oxoheptanedioate <=> N-Succinyl-LL-2,6-diaminoheptanedioate. N-Succinyl-LL-2,6-diaminoheptanedioate + 2-Oxoglutarate <=> N-Succinyl-2-L-amino-6-oxoheptanedioate + L-Glutamate (R04475, EC 2.6.1.17). Catalysed by acetylornithine/N-succinyldiaminopimelate aminotransferase: argD (PGA1_c24230).
7) N-Succinyl-LL-2,6-diaminoheptanedioate => LL-2,6-Diaminoheptanedioate. N-Succinyl-LL-2,6-diaminoheptanedioate + H2O <=> Succinate + LL-2,6-Diaminoheptanedioate (R02734, EC 3.5.1.18). Catalysed by succinyl-diaminopimelate desuccinylase: dapE (PGA1_c36420).
8) LL-2,6-Diaminoheptanedioate <=> meso-2,6-Diaminoheptanedioate (R02735, EC 5.1.1.7). Catalysed by diaminopimelate epimerase: dapF (PGA1_c33950).
9) meso-2,6-Diaminoheptanedioate => L-Lysine. meso-2,6-Diaminoheptanedioate <=> L-Lysine + CO2 (R00451, EC 4.1.1.20). Catalysed by diaminopimelate decarboxylase: lysA (PGA1_c03470), PGA1_c13710.

Further reactions
N6-(L-1,3-Dicarboxypropyl)-L-lysine <=> L-Lysine. N6-(L-1,3-Dicarboxypropyl)-L-lysine + NAD+ + H2O <=> L-Lysine + 2-Oxoglutarate + NADH + H+ (R00715, EC 1.5.1.7). Catalysed by saccharopine dehydrogenase (NAD+, L-lysine forming): PGA1_c32690.
meso-2,6-Diaminoheptanedioate => UDP-N-acetylmuramoyl-L-alanyl-gamma-D-glutamyl-meso-2,6-diaminopimelate. ATP + UDP-N-acetylmuramoyl-L-alanyl-D-glutamate + meso-2,6-Diaminoheptanedioate <=> ADP + Orthophosphate + UDP-N-acetylmuramoyl-L-alanyl-gamma-D-glutamyl-meso-2,6-diaminopimelate (R02788, EC 6.3.2.13). Catalysed by UDP-N-acetylmuramoyl-L-alanyl-D-glutamate--2,6-diaminopimelate ligase: murE (PGA1_c09520).
UDP-N-acetylmuramoyl-L-alanyl-gamma-D-glutamyl-meso-2,6-diaminopimelate => UDP-N-acetylmuramoyl-L-alanyl-D-glutamyl-6-carboxy-L-lysyl-D-alanyl-D-alanine. ATP + UDP-N-acetylmuramoyl-L-alanyl-gamma-D-glutamyl-meso-2,6-diaminopimelate + D-Alanyl-D-alanine <=> ADP + Orthophosphate + UDP-N-acetylmuramoyl-L-alanyl-D-glutamyl-6-carboxy-L-lysyl-D-alanyl-D-alanine (R04617, EC 6.3.2.10). Catalysed by UDP-N-acetylmuramoyl-tripeptide--D-alanyl-D-alanine ligase: murF (PGA1_c09530).
L-Homoserine <=> L-Aspartate 4-semialdehyde. L-Homoserine + NAD+ <=> L-Aspartate 4-semialdehyde + NADH + H+ (R01773, EC 1.1.1.3). Catalysed by homoserine dehydrogenase: hom (PGA1_c08650).
L-Homoserine <=> L-Aspartate 4-semialdehyde. L-Homoserine + NADP+ <=> L-Aspartate 4-semialdehyde + NADPH + H+ (R01775, EC 1.1.1.3). Catalysed by homoserine dehydrogenase: hom.

The pathway described above: Lysine biosynthesis - Phaeobacter inhibens DSM 17395
KEGG pathway pga00300
Class: Metabolism > Amino acid metabolism

Modules complete in this genome
Lysine biosynthesis, succinyl-DAP pathway, aspartate => lysine (M00016)
